# Glycolysis / Gluconeogenesis - Bartonella apihabitans
KEGG pathway bapa00010
Organism: Bartonella apihabitans (Prokaryotes > Bacteria > Alphaproteobacteria > Bartonella)
Projected from a reference pathway through KEGG orthologs, so not all of it need apply to this organism.
Class: Metabolism > Carbohydrate metabolism

Glycolysis is the process of converting glucose into pyruvate and generating small amounts of ATP (energy) and NADH (reducing power). It is a central pathway that produces important precursor metabolites: six-carbon compounds of glucose-6P and fructose-6P and three-carbon compounds of glycerone-P, glyceraldehyde-3P, glycerate-3P, phosphoenolpyruvate, and pyruvate. Acetyl-CoA, another important precursor metabolite, is produced by oxidative decarboxylation of pyruvate. When the enzyme genes of this pathway are examined in completely sequenced genomes, the reaction steps of three-carbon compounds from glycerone-P to pyruvate form a conserved core module, which is found in almost all organisms and which sometimes contains operon structures in bacterial genomes. Gluconeogenesis is a synthesis pathway of glucose from noncarbohydrate precursors. It is essentially a reversal of glycolysis with minor variations of alternative paths.

Gluconeogenesis, oxaloacetate => fructose-6P (module M00003, complete in this genome):
1) Oxaloacetate => Phosphoenolpyruvate. ATP + Oxaloacetate <=> ADP + Phosphoenolpyruvate + CO2 (R00341, EC 4.1.1.49). Catalysed by phosphoenolpyruvate carboxykinase (ATP): BBC0178_001520.
2) Phosphoenolpyruvate <=> 2-Phospho-D-glycerate. 2-Phospho-D-glycerate <=> Phosphoenolpyruvate + H2O (R00658, EC 4.2.1.11). Catalysed by enolase 1/2/3: BBC0178_009150.
3) 2-Phospho-D-glycerate <=> 3-Phospho-D-glycerate (R01518, EC 5.4.2.11). Catalysed by 2,3-bisphosphoglycerate-dependent phosphoglycerate mutase: BBC0178_018180.
4) 3-Phospho-D-glycerate <=> 3-Phospho-D-glyceroyl phosphate. ATP + 3-Phospho-D-glycerate <=> ADP + 3-Phospho-D-glyceroyl phosphate (R01512, EC 2.7.2.3). Catalysed by phosphoglycerate kinase: BBC0178_021230.
5) 3-Phospho-D-glyceroyl phosphate <=> D-Glyceraldehyde 3-phosphate. D-Glyceraldehyde 3-phosphate + Orthophosphate + NAD+ <=> 3-Phospho-D-glyceroyl phosphate + NADH + H+ (R01061, EC 1.2.1.12). Catalysed by glyceraldehyde 3-phosphate dehydrogenase (phosphorylating): BBC0178_021240.
6) D-Glyceraldehyde 3-phosphate <=> Glycerone phosphate (R01015, EC 5.3.1.1). Catalysed by triosephosphate isomerase (TIM): BBC0178_009100.
7) Glycerone phosphate + D-Glyceraldehyde 3-phosphate <=> D-Fructose 1,6-bisphosphate. D-Fructose 1,6-bisphosphate <=> Glycerone phosphate + D-Glyceraldehyde 3-phosphate (R01068, EC 4.1.2.13). Catalysed by fructose-bisphosphate aldolase, class I: BBC0178_021220.
8) D-Fructose 1,6-bisphosphate => D-Fructose 6-phosphate. D-Fructose 1,6-bisphosphate + H2O <=> D-Fructose 6-phosphate + Orthophosphate (R00762, EC 3.1.3.11). Catalysed by fructose-1,6-bisphosphatase II / sedoheptulose-1,7-bisphosphatase: BBC0178_012440.

Pyruvate oxidation, pyruvate => acetyl-CoA (module M00307, complete in this genome):
1) Pyruvate + Thiamin diphosphate => 2-(alpha-Hydroxyethyl)thiamine diphosphate. Pyruvate + Thiamin diphosphate <=> 2-(alpha-Hydroxyethyl)thiamine diphosphate + CO2 (R00014, EC 1.2.4.1). Catalysed by pyruvate dehydrogenase E1 component subunit alpha: BBC0178_009180; pyruvate dehydrogenase E1 component subunit beta: BBC0178_009190.
2) 2-(alpha-Hydroxyethyl)thiamine diphosphate + Enzyme N6-(lipoyl)lysine <=> [Dihydrolipoyllysine-residue acetyltransferase] S-acetyldihydrolipoyllysine + Thiamin diphosphate (R03270, EC 1.2.4.1). Catalysed by pyruvate dehydrogenase E1 component subunit alpha: BBC0178_009180; pyruvate dehydrogenase E1 component subunit beta: BBC0178_009190.
3) [Dihydrolipoyllysine-residue acetyltransferase] S-acetyldihydrolipoyllysine <=> Acetyl-CoA + Enzyme N6-(dihydrolipoyl)lysine. Acetyl-CoA + Enzyme N6-(dihydrolipoyl)lysine <=> CoA + [Dihydrolipoyllysine-residue acetyltransferase] S-acetyldihydrolipoyllysine (R02569, EC 2.3.1.12). Catalysed by pyruvate dehydrogenase E2 component (dihydrolipoyllysine-residue acetyltransferase): BBC0178_009200.
  Alternative to steps 1-3: Pyruvate => Acetyl-CoA. Pyruvate + CoA + NAD+ <=> Acetyl-CoA + CO2 + NADH + H+ (R00209, EC 1.2.1.104). Catalysed by pyruvate dehydrogenase E1 component subunit alpha: BBC0178_009180; pyruvate dehydrogenase E1 component subunit beta: BBC0178_009190; dihydrolipoyl dehydrogenase: BBC0178_009220, BBC0178_022880; pyruvate dehydrogenase E2 component (dihydrolipoyllysine-residue acetyltransferase): BBC0178_009200.
4) Enzyme N6-(dihydrolipoyl)lysine <=> Enzyme N6-(lipoyl)lysine. Enzyme N6-(dihydrolipoyl)lysine + NAD+ <=> Enzyme N6-(lipoyl)lysine + NADH + H+ (R07618, EC 1.8.1.4). Catalysed by dihydrolipoyl dehydrogenase: BBC0178_009220, BBC0178_022880.

Glycolysis (Embden-Meyerhof pathway), glucose => pyruvate (module M00001, partly present):
1) alpha-D-Glucose => alpha-D-Glucose 6-phosphate. ATP + alpha-D-Glucose <=> ADP + alpha-D-Glucose 6-phosphate (R01786, EC 2.7.1.2). Catalysed by glucokinase: BBC0178_018120.
2) alpha-D-Glucose 6-phosphate <=> D-Fructose 6-phosphate (R13199, EC 5.3.1.9). Catalysed by glucose-6-phosphate isomerase: BBC0178_016800.
3) D-Fructose 6-phosphate => D-Fructose 1,6-bisphosphate. Reaction R00756 or R05805. No gene is listed for this step.
4) D-Fructose 1,6-bisphosphate <=> Glycerone phosphate + D-Glyceraldehyde 3-phosphate. Reaction R01068 (BBC0178_021220), as in step 7 of module M00003.
5) Glycerone phosphate <=> D-Glyceraldehyde 3-phosphate. Reaction R01015 (BBC0178_009100), as in step 6 of module M00003.
6) D-Glyceraldehyde 3-phosphate <=> 3-Phospho-D-glyceroyl phosphate. Reaction R01061 (BBC0178_021240), as in step 5 of module M00003.
7) 3-Phospho-D-glyceroyl phosphate <=> 3-Phospho-D-glycerate. Reaction R01512 (BBC0178_021230), as in step 4 of module M00003.
8) 3-Phospho-D-glycerate <=> 2-Phospho-D-glycerate. Reaction R01518 (BBC0178_018180), as in step 3 of module M00003.
9) 2-Phospho-D-glycerate <=> Phosphoenolpyruvate. Reaction R00658 (BBC0178_009150), as in step 2 of module M00003.
10) Phosphoenolpyruvate => Pyruvate. ATP + Pyruvate <=> ADP + Phosphoenolpyruvate (R00200, EC 2.7.1.40). Catalysed by pyruvate kinase: BBC0178_021280.

Further reactions:
  beta-D-Glucose => beta-D-Glucose 6-phosphate. ATP + beta-D-Glucose <=> ADP + beta-D-Glucose 6-phosphate (R01600, EC 2.7.1.2). Catalysed by glucokinase: BBC0178_018120.
  alpha-D-Glucose 6-phosphate <=> beta-D-Glucose 6-phosphate (R02739, EC 5.3.1.9). Catalysed by glucose-6-phosphate isomerase: BBC0178_016800.
  alpha-D-Glucose 6-phosphate <=> beta-D-Fructose 6-phosphate (R02740, EC 5.3.1.9). Catalysed by glucose-6-phosphate isomerase: BBC0178_016800.
  Pyruvate <=> Phosphoenolpyruvate. ATP + Pyruvate + Orthophosphate <=> AMP + Phosphoenolpyruvate + Diphosphate (R00206, EC 2.7.9.1). Catalysed by pyruvate, orthophosphate dikinase: BBC0178_007330.
  Acetate => Acetyl-CoA. ATP + Acetate + CoA <=> AMP + Diphosphate + Acetyl-CoA (R00235, EC 6.2.1.1). Catalysed by acetyl-CoA synthetase: BBC0178_021720.
  Acetaldehyde <=> Acetate. Acetaldehyde + NAD+ + H2O <=> Acetate + NADH + H+ (R00710, EC 1.2.1.3). Catalysed by aldehyde dehydrogenase (NAD+): BBC0178_019920, BBC0178_019930.
  Ethanol <=> Acetaldehyde. Ethanol + NADP+ <=> Acetaldehyde + NADPH + H+ (R00746, EC 1.1.1.2). Catalysed by alcohol dehydrogenase (NADP+): BBC0178_004450, BBC0178_017400.
  Ethanol <=> Acetaldehyde. Ethanol + NAD+ <=> Acetaldehyde + NADH + H+ (R00754, EC 1.1.1.1). Catalysed by alcohol dehydrogenase: BBC0178_010510; alcohol dehydrogenase, propanol-preferring: BBC0178_012160.
  D-Glucose 1-phosphate <=> alpha-D-Glucose 6-phosphate (R00959, EC 5.4.2.2). Catalysed by phosphoglucomutase: BBC0178_004890.
  Ethanol => Acetaldehyde. Ethanol + Ubiquinone <=> Acetaldehyde + Ubiquinol (R09479, EC 1.1.5.5). Catalysed by alcohol dehydrogenase (quinone), cytochrome c subunit: BBC0178_022530.

Compounds on the reference map, across all species:
Pyruvate; Acetyl-CoA; D-Glucose; Acetate; Oxaloacetate; Thiamin diphosphate; Phosphoenolpyruvate; Acetaldehyde; D-Fructose 6-phosphate; D-Glucose 1-phosphate; Glycerone phosphate; D-Glyceraldehyde 3-phosphate; (S)-Lactate; 3-Phospho-D-glycerate; beta-D-Glucose; 3-Phospho-D-glyceroyl phosphate; alpha-D-Glucose; D-Fructose 1,6-bisphosphate; Ethanol; 2-Phospho-D-glycerate; alpha-D-Glucose 6-phosphate; 2,3-Bisphospho-D-glycerate; beta-D-Glucose 6-phosphate; Salicin; 2-(alpha-Hydroxyethyl)thiamine diphosphate; Arbutin; Arbutin 6-phosphate; Salicin 6-phosphate; Enzyme N6-(lipoyl)lysine; Enzyme N6-(dihydrolipoyl)lysine; [Dihydrolipoyllysine-residue acetyltransferase] S-acetyldihydrolipoyllysine

Modules complete in this genome:
  Glycolysis, core module involving three-carbon compounds (M00002)
  Gluconeogenesis, oxaloacetate => fructose-6P (M00003)
  Pyruvate oxidation, pyruvate => acetyl-CoA (M00307)

Related pathways:
  Citrate cycle (TCA cycle); Pentose phosphate pathway; Starch and sucrose metabolism; Pyruvate metabolism; Propanoate metabolism; Carbon fixation by Calvin cycle
